UMP biosynthesis via de novo pathway in Desulfacinum hydrothermale DSM 13146

Class: Pyrimidine metabolism. Proteins placed by automatic annotation (unreviewed entries).

Sub-pathway: (S)-dihydroorotate from bicarbonate
Step 1 of 3: carbamoyl-phosphate synthase (glutamine-hydrolyzing) (EC 6.3.5.5); glutaminase (EC 3.5.1.2). Genes: carA (SAMN02746041_02231, A0A1W1XMV0)
  hydrogencarbonate + L-glutamine + 2 ATP + H2O = carbamoyl phosphate + L-glutamate + 2 ADP + phosphate + 2 H(+) [RHEA:18633]
  L-glutamine + H2O = L-glutamate + NH4(+) [RHEA:15889]
Step 1 of 3: carbamoyl-phosphate synthase (glutamine-hydrolyzing) (EC 6.3.5.5); carbamoyl-phosphate synthase (ammonia) (EC 6.3.4.16). Genes: carB (SAMN02746041_02232, A0A1W1XMM8)
  hydrogencarbonate + L-glutamine + 2 ATP + H2O = carbamoyl phosphate + L-glutamate + 2 ADP + phosphate + 2 H(+) [RHEA:18633]
  hydrogencarbonate + NH4(+) + 2 ATP = carbamoyl phosphate + 2 ADP + phosphate + 2 H(+) [RHEA:18029]
Step 2 of 3: aspartate carbamoyltransferase (EC 2.1.3.2). Genes: pyrB (SAMN02746041_02132, A0A1W1XLM7)
  carbamoyl phosphate + L-aspartate = N-carbamoyl-L-aspartate + phosphate + H(+) [RHEA:20013]
Step 3 of 3: dihydroorotase (EC 3.5.2.3). Genes: pyrC (SAMN02746041_02133, A0A1W1XMZ8)
  (S)-dihydroorotate + H2O = N-carbamoyl-L-aspartate + H(+) [RHEA:24296]

Sub-pathway: UMP from orotate
Step 1 of 2: orotate phosphoribosyltransferase (EC 2.4.2.10). Genes: pyrE (SAMN02746041_01150, A0A1W1XB77)
  orotidine 5'-phosphate + diphosphate = orotate + 5-phospho-alpha-D-ribose 1-diphosphate [RHEA:10380]
Step 2 of 2: orotidine-5'-phosphate decarboxylase (EC 4.1.1.23). Genes: pyrF (SAMN02746041_02779, A0A1W1XTD0)
  orotidine 5'-phosphate + H(+) = UMP + CO2 [RHEA:11596]

Not placed at a step:
Member. Genes: pyrD (SAMN02746041_01036, A0A1W1XAG8)
  (S)-dihydroorotate + A = orotate + AH2 [RHEA:18073]
